# Carotenoid biosynthesis - Pseudomonas plecoglossicida
KEGG pathway ppj00906
Organism: Pseudomonas plecoglossicida (Prokaryotes > Bacteria > other Gammaproteobacteria > Pseudomonas)
The steps and any description are KEGG's general ones. This genome's genes are matched to them by orthology.
Class: Metabolism > Metabolism of terpenoids and polyketides

Zeaxanthin biosynthesis, lycopene => beta-carotene => zeaxanthin (module M01045, partly present):
(1) Lycopene => gamma-Carotene. Reaction R05341. No gene is listed for this step.
(2) gamma-Carotene => beta-Carotene. Reaction R03824. No gene is listed for this step.
(3) beta-Carotene => beta-Cryptoxanthin. beta-Carotene + 2 Reduced ferredoxin + H+ + Oxygen <=> beta-Cryptoxanthin + 2 Oxidized ferredoxin + H2O (R07558, EC 1.14.15.24). Catalysed by beta-carotene 3-hydroxylase: RK21_01946.
(4) beta-Cryptoxanthin => Zeaxanthin. beta-Cryptoxanthin + 2 Reduced ferredoxin + H+ + Oxygen <=> Zeaxanthin + 2 Oxidized ferredoxin + H2O (R07559, EC 1.14.15.24). Catalysed by beta-carotene 3-hydroxylase: RK21_01946.

Further reactions:
* alpha-Carotene => Zeinoxanthin. alpha-Carotene + 2 Reduced ferredoxin + H+ + Oxygen <=> Zeinoxanthin + 2 Oxidized ferredoxin + H2O (R07530, EC 1.14.15.24). Catalysed by beta-carotene 3-hydroxylase: RK21_01946.
* Canthaxanthin => Phoenicoxanthin. Canthaxanthin + 2 Reduced ferredoxin + H+ + Oxygen <=> Phoenicoxanthin + 2 Oxidized ferredoxin + H2O (R07568, EC 1.14.15.24). Catalysed by beta-carotene 3-hydroxylase: RK21_01946.
* Phoenicoxanthin => Astaxanthin. Phoenicoxanthin + 2 Reduced ferredoxin + H+ + Oxygen <=> Astaxanthin + 2 Oxidized ferredoxin + H2O (R07572, EC 1.14.15.24). Catalysed by beta-carotene 3-hydroxylase: RK21_01946.
* alpha-Cryptoxanthin => Lutein. alpha-Cryptoxanthin + 2 Reduced ferredoxin + H+ + Oxygen <=> Lutein + 2 Oxidized ferredoxin + H2O (R07851, EC 1.14.15.24). Catalysed by beta-carotene 3-hydroxylase: RK21_01946.
* Echinenone => 3'-Hydroxyechinenone. Echinenone + 2 Reduced ferredoxin + H+ + Oxygen <=> 3'-Hydroxyechinenone + 2 Oxidized ferredoxin + H2O (R07561, EC 1.14.15.24). Catalysed by beta-carotene 3-hydroxylase: RK21_01946.
* 3'-Hydroxyechinenone => Adonixanthin. 3'-Hydroxyechinenone + 2 Reduced ferredoxin + H+ + Oxygen <=> Adonixanthin + 2 Oxidized ferredoxin + H2O (R07569, EC 1.14.15.24). Catalysed by beta-carotene 3-hydroxylase: RK21_01946.
* Echinenone => 3-Hydroxyechinenone. Echinenone + 2 Reduced ferredoxin + H+ + Oxygen <=> 3-Hydroxyechinenone + 2 Oxidized ferredoxin + H2O (R07562, EC 1.14.15.24). Catalysed by beta-carotene 3-hydroxylase: RK21_01946.
* 3-Hydroxyechinenone => Adonixanthin. 3-Hydroxyechinenone + 2 Reduced ferredoxin + H+ + Oxygen <=> Adonixanthin + 2 Oxidized ferredoxin + H2O (R07570, EC 1.14.15.24). Catalysed by beta-carotene 3-hydroxylase: RK21_01946.
